# Novobiocin biosynthesis - Flavobacterium bizetiae
KEGG pathway fbi00401
Organism: Flavobacterium bizetiae (Prokaryotes > Bacteria > Bacteroidota > Flavobacterium)
Derived from the reference map by orthology, which does not show that the pathway is active here.
Class: Metabolism > Biosynthesis of other secondary metabolites

## Reactions
L-Tyrosine <=> 3-(4-Hydroxyphenyl)pyruvate. L-Tyrosine + 2-Oxoglutarate <=> 3-(4-Hydroxyphenyl)pyruvate + L-Glutamate (R00734, EC 2.6.1.1, 2.6.1.9). Catalysed by aspartate aminotransferase: L0669_09075, L0669_11625; histidinol-phosphate aminotransferase: hisC (L0669_16470).
Prephenate => 3-(4-Hydroxyphenyl)pyruvate. Prephenate + NAD+ <=> 3-(4-Hydroxyphenyl)pyruvate + CO2 + NADH + H+ (R01728, EC 1.3.1.12). Catalysed by prephenate dehydrogenase: L0669_02685.
